Path2Models BMID000000140991: Reactions with no subsystem (part 2 of 3)
Organism: Schistosoma mansoni
284 reactions and 432 genes.

102. MNXR62030_i, EC 6.4.1.4
   H(+) + ADP + phosphate + 3-methylglutaconyl-CoA <=> ATP + bicarbonate + 3-methylcrotonyl-CoA  (intracellular)
   Genes: MetaCyc_SMP_165400_3_MONOMER

103. ISOVALERYL-COA-FAD-RXN
   H(+) + isovaleryl-CoA + FAD <=> 3-methylcrotonyl-CoA + FADH2  (intracellular)

104. MNXR61851_i, EC 2.3.1.9
   CoA + acetoacetyl-CoA <=> 2 acetyl-CoA(4-)  (intracellular)
   Genes: MetaCyc_SMP_129330_MONOMER

105. 3-OXOACYL-ACP-COA-SYNTHIII-RXN (_3-OXOACYL-ACP-COA-SYNTHIII-RXN)
   acetyl-CoA(4-) + a malonyl-[acp] <=> an acetoacetyl-[acp] + CoA + CO(2)  (intracellular)

106. MNXR47463_i, EC 2.3.1.41
   CO(2) + an acetoacetyl-[acp] + holo-[acyl-carrier protein] <=> acetyl-[acyl-carrier protein] + a malonyl-[acp]  (intracellular)
   Genes: MetaCyc_SMP_009150_1_MONOMER or MetaCyc_SMP_009150_2_MONOMER

107. MNXR37931_i
   a cis-Δ3-decenoyl-[acp] + a malonyl-[acp] <=> a 3-oxo-cis-Δ5-dodecenoyl-[acp] + CO(2) + holo-[acyl-carrier protein]  (intracellular)
   Genes: MetaCyc_SMP_009150_1_MONOMER or MetaCyc_SMP_009150_2_MONOMER

108. acyl-ACP:sn-glycerol-3-phosphate 1-O-acyltransferase (MNXR61130_i), EC 2.3.1.15
   sn-glycerol 3-phosphate(2-) + acyl-[acyl-carrier protein] <=> 1-acyl-sn-glycerol 3-phosphate + holo-[acyl-carrier protein]  (intracellular)

109. GLYCEROL-3-P-ACYLTRANSFER-RXN
   sn-glycerol 3-phosphate(2-) + acyl-[acyl-carrier protein] <=> 1-acyl-sn-glycerol 3-phosphate + holo-[acyl-carrier protein]  (intracellular)
   Genes: MetaCyc_SMP_095580_MONOMER

110. acyl-ACP:1-acyl-sn-glycerol-3-phosphate 2-O-acyltransferase (MNXR61131_i), EC 2.3.1.51
   a 1,2-diacylglycerol-3-phosphate + holo-[acyl-carrier protein] <=> 1-acyl-sn-glycerol 3-phosphate + acyl-[acyl-carrier protein]  (intracellular)
   Genes: MetaCyc_SMP_000070_MONOMER or MetaCyc_SMP_028490_MONOMER or MetaCyc_SMP_095580_MONOMER

111. MNXR36837_i, EC 2.3.1.41
   CO(2) + a 3-oxoacyl-[acp] + holo-[acyl-carrier protein] <=> a 2,3,4-saturated fatty acyl-[acp] + a malonyl-[acp]  (intracellular)
   Genes: MetaCyc_SMP_009150_1_MONOMER or MetaCyc_SMP_009150_2_MONOMER

112. MNXR20331_i, EC 1.3.1.10
   H(+) + a trans-2-enoyl-[acyl-carrier protein] + NADPH <=> NADP(+) + a 2,3,4-saturated fatty acyl-[acp]  (intracellular)

113. MNXR20330_i, EC 1.3.1.9
   H(+) + NADH(2-) + a trans-2-enoyl-[acyl-carrier protein] <=> a 2,3,4-saturated fatty acyl-[acp] + NAD(+)  (intracellular)

114. MNXR23378_i, EC 1.8.1.4
   H(+) + NADH(2-) + a [glycine-cleavage complex H protein] N6-lipoyl-L-lysine <=> a [glycine-cleavage complex H protein] N6-dihydrolipoyl-L-lysine + NAD(+)  (intracellular)
   Genes: MetaCyc_SMP_046740_MONOMER

115. MNXR20390_i, EC 2.1.2.10
   a [glycine-cleavage complex H protein] N6-aminomethyldihydrolipoyl-L-lysine + (6S)-5,6,7,8-tetrahydrofolate <=> a [glycine-cleavage complex H protein] N6-dihydrolipoyl-L-lysine + NH4(+) + (6R)-5,10-methylenetetrahydrofolate  (intracellular)
   Genes: MetaCyc_SMP_128980_MONOMER

116. MNXR61624_i, EC 1.2.1.-
   CoA + 4-methyl-2-oxopentanoate + NAD(+) <=> NADH(2-) + CO(2) + isovaleryl-CoA  (intracellular)

117. MNXR24112_i, EC 1.2.4.1
   H(+) + pyruvate + a [pyruvate dehydrogenase E2 protein] N6-lipoyl-L-lysine <=> CO(2) + a [pyruvate dehydrogenase E2 protein] N6-S-acetyldihydrolipoyl-L-lysine  (intracellular)
   Genes: MetaCyc_SMP_002510_MONOMER

118. MNXR20525_i, EC 2.3.1.-
   acetyl-[acyl-carrier protein] + CO(2) <=> a malonyl-[acp]  (intracellular)
   Genes: MetaCyc_SMP_009150_2_MONOMER

119. MNXR62017_i, EC 2.3.1.39
   H(+) + holo-[acyl-carrier protein] + malonyl-CoA <=> CoA + a malonyl-[acp]  (intracellular)
   Genes: MetaCyc_SMP_161300_3_MONOMER or MetaCyc_SMP_072090_1_MONOMER or MetaCyc_SMP_072090_2_MONOMER or MetaCyc_SMP_072090_3_MONOMER

120. MNXR19386_i, EC 2.3.1.180
   CoA + CO(2) + an acetoacetyl-[acp] <=> acetyl-CoA(4-) + a malonyl-[acp]  (intracellular)

121. MNXR61853_i, EC 2.3.1.169
   CoA + a [methyl-Co(III) corrinoid Fe-S protein] + carbon monoxide <=> acetyl-CoA(4-) + a [Co(I) corrinoid Fe-S protein]  (intracellular)
   Genes: MetaCyc_SMP_168520_MONOMER

122. MNXR20389_i, EC 1.4.4.2
   glycine + a [glycine-cleavage complex H protein] N6-lipoyl-L-lysine <=> a [glycine-cleavage complex H protein] N6-aminomethyldihydrolipoyl-L-lysine + CO(2)  (intracellular)
   Genes: MetaCyc_SMP_128690_MONOMER

123. NADPH2:quinone oxidoreductase (MNXR35716_i), EC 1.6.5.5
   a quinone + NADPH <=> NADP(+) + semiquinone  (intracellular)
   Genes: MetaCyc_SMP_159230_MONOMER

124. MNXR5779_i
   2 H2O + NADP(+) + 14-oxolanosterol <=> H(+) + dioxygen + NADPH + 14-hydroxylanosterol  (intracellular)

125. catechol:oxygen oxidoreductase (MNXR7601_i), EC 1.10.3.1, 1.14.18.1
   2 H2O + 2 1,2-benzoquinone <=> 2 catechol + dioxygen  (intracellular)
   Genes: MetaCyc_SMP_013540_MONOMER or MetaCyc_SMP_050270_MONOMER

126. DIHYDROOROTOX-RXN
   dioxygen + (S)-dihydroorotate <=> hydrogen peroxide + orotate  (intracellular)
   Genes: MetaCyc_SMP_078730_MONOMER

127. MNXR49242_i, EC 1.3.5.2
   orotate + an electron-transfer-related quinol <=> (S)-dihydroorotate + an electron-transfer-related quinone  (intracellular)

128. MNXR49357_i, EC 1.8.5.4
   an electron-transfer-related quinone + hydrogen sulfide <=> intracellular S0 + an electron-transfer-related quinol  (intracellular)
   Genes: MetaCyc_SMP_062070_2_MONOMER or MetaCyc_SMP_062070_1_MONOMER

129. MNXR49244_i, EC 1.1.5.-
   pyruvate + an electron-transfer-related quinol <=> an electron-transfer-related quinone + (R)-lactate  (intracellular)

130. MNXR49865_i, EC 1.1.5.3
   glycerone phosphate + an electron-transfer-related quinol <=> an electron-transfer-related quinone + sn-glycerol 3-phosphate(2-)  (intracellular)
   Genes: MetaCyc_SMP_030500_1_MONOMER or MetaCyc_SMP_030500_2_MONOMER or MetaCyc_SMP_168310_1_MONOMER or MetaCyc_SMP_168310_2_MONOMER or MetaCyc_SMP_169570_MONOMER or MetaCyc_SMP_121990_2_MONOMER

131. Glycerophosphodiester glycerophosphohydrolase (MNXR59196_i), EC 3.1.4.46
   H2O + glycerol 1-phosphodiester <=> H(+) + sn-glycerol 3-phosphate(2-) + a primary alcohol  (intracellular)

132. alpha-L-fucoside fucohydrolase (MNXR56524_i), EC 3.2.1.51
   H2O + alpha-L-fucoside <=> L-fucose + a primary alcohol  (intracellular)
   Genes: MetaCyc_SMP_146250_MONOMER

133. phosphate-monoester phosphohydrolase (MNXR56440_i), EC 3.1.3.1, 3.1.3.2
   a primary alcohol + phosphate <=> phosphate monoester (0) + H2O  (intracellular)
   Genes: MetaCyc_SMP_145290_MONOMER or MetaCyc_SMP_155890_MONOMER

134. MNXR63545_i, EC 1.14.18.-
   H2O + L-dehydroascorbate + Dopaxanthin <=> H(+) + ascorbate + dioxygen + Portulacaxanthin II  (intracellular)
   Genes: MetaCyc_SMP_013540_MONOMER or MetaCyc_SMP_050270_MONOMER

135. L-phenylalanine,tetrahydrobiopterin:oxygen oxidoreductase(4-hydroxylating) (MNXR4244_i), EC 1.14.16.1
   5,6,7,8-tetrahydrobiopterin + dioxygen + L-phenylalanine <=> 4a-hydroxytetrahydrobiopterin + L-tyrosine zwitterion  (intracellular)
   Genes: MetaCyc_SMP_174920_MONOMER

136. MNXR26404_i, EC 1.14.18.1
   dioxygen + L-tyrosine zwitterion <=> L-dopaquinone zwitterion + H2O  (intracellular)
   Genes: MetaCyc_SMP_013540_MONOMER or MetaCyc_SMP_050270_MONOMER

137. MNXR61914_i, EC 1.9.3.1
   2 H2O + 4 ferricytochrome c <=> 4 a reduced c-type cytochrome + dioxygen  (intracellular)
   Genes: MetaCyc_SMP_128610_MONOMER or MetaCyc_SMP_066200_MONOMER or MetaCyc_SMP_095540_MONOMER or MetaCyc_SMP_181810_MONOMER

138. MNXR1551_i, EC 1.3.1.21
   H(+) + NADPH + 7-dehydrodesmosterol <=> NADP(+) + desmosterol  (intracellular)

139. MNXR1028_i, EC 1.1.1.270, 1.1.1.51
   H(+) + zymosterone + NADPH <=> NADP(+) + zymosterol  (intracellular)

140. Secondary alcohol:NADP+ oxidoreductase (MNXR7089_i), EC 1.1.1.184
   H(+) + NADPH + ketone <=> a secondary alcohol + NADP(+)  (intracellular)
   Genes: MetaCyc_SMP_140270_MONOMER or MetaCyc_SMP_033530_1_MONOMER or MetaCyc_SMP_033530_2_MONOMER or MetaCyc_SMP_033530_3_MONOMER or MetaCyc_SMP_033540_MONOMER

141. MNXR19616_i, EC 1.1.1.100
   H(+) + NADPH + a 3-oxoacyl-[acp] <=> NADP(+) + a (3R)-3-hydroxyacyl-[acyl-carrier protein]  (intracellular)
   Genes: MetaCyc_SMP_042680_MONOMER

142. MNXR19611_i, EC 4.2.1.59
   H2O + a trans-2-enoyl-[acyl-carrier protein] <=> a (3R)-3-hydroxyacyl-[acyl-carrier protein]  (intracellular)

143. MNXR37668_i, EC 6.2.1.20
   ATP + octanoate + holo-[acyl-carrier protein] <=> diphosphate(3-) + AMP + an octanoyl-[acp]  (intracellular)

144. MNXR63989_i, EC 2.3.1.181
   an octanoyl-[acp] + lipoylprotein <=> a [lipoyl-carrier protein] N6-octanoyl-L-lysine + holo-[acyl-carrier protein]  (intracellular)
   Genes: MetaCyc_SMP_176550_MONOMER

145. MNXR63990_i, EC 2.8.1.8
   2 5'-deoxyadenosine + 2 L-methionine zwitterion + a [lipoyl-carrier protein] N6-lipoyl-L-lysine <=> 2 S-adenosyl-L-methionine + a [lipoyl-carrier protein] N6-octanoyl-L-lysine + 2 hydrogen sulfide  (intracellular)
   Genes: MetaCyc_SMP_010100_MONOMER

146. MNXR63877_i
   ATP + octanoate + lipoylprotein <=> diphosphate(3-) + AMP + a [lipoyl-carrier protein] N6-octanoyl-L-lysine  (intracellular)
   Genes: MetaCyc_SMP_086960_MONOMER

147. diphosphate phosphohydrolase (MNXR4373_i), EC 3.6.1.1
   H(+) + 2 phosphate <=> diphosphate(3-) + H2O  (intracellular)
   Genes: MetaCyc_SMP_135950_MONOMER

148. TRNA-ISOPENTENYLTRANSFERASE-RXN
   a tRNA: + Isopentenyl diphosphate <=> a tRNA containing N6-dimethylallyladenosine + diphosphate(3-)  (intracellular)
   Genes: MetaCyc_SMP_102920_MONOMER

149. MNXR62071_i, EC 2.7.7.19
   ATP + messenger RNA <=> diphosphate(3-) + messenger RNA  (intracellular)
   Genes: MetaCyc_SMP_178680_MONOMER or MetaCyc_SMP_178850_MONOMER

150. MNXR14612_i, EC 2.7.7.48, 2.7.7.6
   diphosphate(3-) + RNA <=> RNA + ribonucleoside triphosphate  (intracellular)
   Genes: MetaCyc_SMP_002890_MONOMER or MetaCyc_SMP_004640_MONOMER or MetaCyc_SMP_006850_MONOMER or MetaCyc_SMP_126370_MONOMER or MetaCyc_SMP_008440_MONOMER or MetaCyc_SMP_128840_MONOMER or MetaCyc_SMP_129500_MONOMER or MetaCyc_SMP_130680_MONOMER or MetaCyc_SMP_034100_MONOMER or MetaCyc_SMP_140690_MONOMER or MetaCyc_SMP_040710_MONOMER or MetaCyc_SMP_153760_2_MONOMER or MetaCyc_SMP_153760_1_MONOMER or MetaCyc_SMP_156670_MONOMER or MetaCyc_SMP_063990_MONOMER or MetaCyc_SMP_067090_MONOMER or MetaCyc_SMP_072800_MONOMER or MetaCyc_SMP_073570_MONOMER or MetaCyc_SMP_074230_MONOMER or MetaCyc_SMP_078220_MONOMER or MetaCyc_SMP_174370_MONOMER or MetaCyc_SMP_099170_MONOMER or MetaCyc_SMP_180150_MONOMER

151. ATP:nucleoside-diphosphate phosphotransferase (MNXR8314_i), EC 2.7.4.6
   H(+) + ATP + ribonucleoside diphosphate <=> ribonucleoside triphosphate + ADP  (intracellular)
   Genes: MetaCyc_SMP_146210_MONOMER or MetaCyc_SMP_153530_MONOMER or MetaCyc_SMP_081790_MONOMER or MetaCyc_SMP_168270_MONOMER or MetaCyc_SMP_092750_MONOMER

152. MNXR2041_i, EC 6.2.1.2, 6.2.1.3
   diphosphate(3-) + AMP + octanoyl-CoA(4-) <=> CoA + ATP + octanoate  (intracellular)
   Genes: MetaCyc_SMP_125560_MONOMER or MetaCyc_SMP_138660_MONOMER or MetaCyc_SMP_142680_MONOMER or MetaCyc_SMP_038970_MONOMER or MetaCyc_SMP_165850_MONOMER or MetaCyc_SMP_168050_MONOMER or MetaCyc_SMP_175090_2_MONOMER or MetaCyc_SMP_175090_3_MONOMER or MetaCyc_SMP_175090_1_MONOMER or MetaCyc_SMP_103160_1_MONOMER or MetaCyc_SMP_103160_2_MONOMER or MetaCyc_SMP_187840_MONOMER

153. CTP:N-methylethanolamine-phosphate cytidylyltransferase (MNXR8330_i), EC 2.7.7.57
   H(+) + diphosphate(3-) + CDP-N-methylethanolamine(1-) <=> H(+) + N-methylethanolaminium phosphate(1-) + CTP(3-)  (intracellular)

154. MNXR61939_i, EC 2.7.1.108
   H(+) + H(+) + a dolichyl phosphate + CDP <=> CTP(3-) + a dolichol  (intracellular)

155. MNXR64109_i, EC 2.7.7.-
   H(+) + N,N-dimethylethanolamine phosphate(1-) + CTP(3-) <=> H(+) + CDP-N,N-dimethylethanolamine + diphosphate(3-)  (intracellular)

156. MNXR64110_i, EC 2.7.8.-
   H(+) + CMP + phosphatidyl-N,N-dimethylethanolamine <=> CDP-N,N-dimethylethanolamine + 1,2-diacyl-sn-glycerol  (intracellular)

157. MNXR64102_i, EC 2.7.8.-
   H(+) + CMP + phosphatidyl-N-methylethanolamine <=> CDP-N-methylethanolamine(1-) + 1,2-diacyl-sn-glycerol  (intracellular)

158. MNXR63185_i, EC 2.3.1.158
   a triacylglycerol + 1-acylglycerophosphocholine <=> a 1,2-diacyl-sn-glycero-3-phosphocholine + 1,2-diacyl-sn-glycerol  (intracellular)

159. MNXR62077_i, EC 6.2.1.17
   diphosphate(3-) + AMP + propanoyl-CoA <=> CoA + ATP + propionate  (intracellular)
   Genes: MetaCyc_SMP_168520_MONOMER

160. MNXR24126_i
   diphosphate(3-) + AMP + a tRNA 2-thiouridine34 + a [TusE sulfur carrier protein]-L-cysteine <=> a tRNA uridine34 + a [TusE sulfur carrier protein]-S-sulfanylcysteine + ATP  (intracellular)
   Genes: MetaCyc_SMP_178920_MONOMER or MetaCyc_SMP_113390_MONOMER

161. Deoxynucleoside triphosphate:DNA deoxynucleotidyltransferase (MNXR59141_i), EC 2.7.7.31, 2.7.7.49, 2.7.7.7
   2'-deoxyribonucleoside triphosphate + DNA <=> diphosphate(3-) + DNA  (intracellular)
   Genes: MetaCyc_SMP_036920_MONOMER or MetaCyc_SMP_055500_MONOMER or MetaCyc_SMP_188280_MONOMER

162. MNXR61858_i, EC 6.2.1.3
   diphosphate(3-) + AMP + a 2,3,4-saturated fatty acyl CoA <=> CoA + ATP + a 2,3,4-saturated fatty acid  (intracellular)
   Genes: MetaCyc_SMP_125560_MONOMER or MetaCyc_SMP_138660_MONOMER or MetaCyc_SMP_142680_MONOMER or MetaCyc_SMP_038970_MONOMER or MetaCyc_SMP_165850_MONOMER or MetaCyc_SMP_168050_MONOMER or MetaCyc_SMP_175090_2_MONOMER or MetaCyc_SMP_175090_3_MONOMER or MetaCyc_SMP_175090_1_MONOMER or MetaCyc_SMP_103160_1_MONOMER or MetaCyc_SMP_103160_2_MONOMER or MetaCyc_SMP_187840_MONOMER

163. 2.5.1.21-RXN (_2.5.1.21-RXN)
   2 Farnesyl diphosphate <=> presqualene diphosphate + diphosphate(3-)  (intracellular)

164. HYPXPRIBOSYLTRAN-RXN
   5-phosphoribosyl diphosphate + hypoxanthine <=> IMP(2-) + diphosphate(3-)  (intracellular)

165. MNXR61604_i, EC 2.5.1.59, 2.5.1.60
   2 Geranylgeranyl diphosphate + peptidyl-cysteine <=> 2 diphosphate(3-) + 2 a S-geranylgeranyl protein  (intracellular)
   Genes: MetaCyc_SMP_066960_1_MONOMER or MetaCyc_SMP_066960_2_MONOMER

166. MNXR20561_i, EC 2.7.7.50
   H(+) + a (5')ppPur-mRNA + GTP <=> diphosphate(3-) + a G(5')ppPur-mRNA  (intracellular)
   Genes: MetaCyc_SMP_132720_2_MONOMER or MetaCyc_SMP_132720_1_MONOMER or MetaCyc_SMP_144710_MONOMER

167. MNXR20777_i, EC 6.5.1.4
   diphosphate(3-) + Cyclic-Phosphate-Terminated-RNAs + AMP <=> 3-Prime-Phosphate-Terminated-RNAs + ATP  (intracellular)
   Genes: MetaCyc_SMP_134370_MONOMER or MetaCyc_SMP_102450_MONOMER

168. MNXR24856_i, EC 6.3.2.19
   ATP + a [protein]-L-lysine + a ubiquitin <=> diphosphate(3-) + AMP + a protein-N-ubiquityl-lysine  (intracellular)
   Genes: MetaCyc_SMP_004350_MONOMER or MetaCyc_SMP_130650_MONOMER or MetaCyc_SMP_137040_MONOMER or MetaCyc_SMP_028100_1_MONOMER or MetaCyc_SMP_028100_2_MONOMER or MetaCyc_SMP_029940_1_MONOMER or MetaCyc_SMP_029940_MONOMER or MetaCyc_SMP_035280_MONOMER or MetaCyc_SMP_041390_MONOMER or MetaCyc_SMP_145350_MONOMER or MetaCyc_SMP_051010_MONOMER or MetaCyc_SMP_055920_MONOMER or MetaCyc_SMP_059750_MONOMER or MetaCyc_SMP_059750_1_MONOMER or MetaCyc_SMP_067980_3_MONOMER or MetaCyc_SMP_067980_1_MONOMER or MetaCyc_SMP_067980_2_MONOMER or MetaCyc_SMP_067980_4_MONOMER or MetaCyc_SMP_067980_5_MONOMER or MetaCyc_SMP_067990_3_MONOMER or MetaCyc_SMP_067990_2_MONOMER or MetaCyc_SMP_067990_4_MONOMER or MetaCyc_SMP_067990_1_MONOMER or MetaCyc_SMP_068000_MONOMER or MetaCyc_SMP_162630_2_MONOMER or MetaCyc_SMP_162630_1_MONOMER or MetaCyc_SMP_166600_MONOMER or MetaCyc_SMP_167690_MONOMER or MetaCyc_SMP_103710_MONOMER or MetaCyc_SMP_189000_MONOMER

169. RXN0-948
   lipoate + ATP + a non-lipoylated protein-lipoyl domain: <=> a lipoylated protein lipoyl-domain: + AMP + diphosphate(3-)  (intracellular)
   Genes: MetaCyc_SMP_086960_MONOMER

170. MNXR20176_i, EC 6.3.4.15
   a biotinylated [BCCP monomer] + diphosphate(3-) + AMP <=> a [biotin-carboxyl-carrier protein monomer] + ATP + biotin  (intracellular)
   Genes: MetaCyc_SMP_153150_MONOMER

171. MNXR24363_i
   H2O + dCTP(3-) + an oxidized flavodoxin <=> a reduced flavodoxin + CTP(3-)  (intracellular)

172. MNXR24364_i
   H2O + an oxidized flavodoxin + dUTP(3-) <=> UTP (3-) + a reduced flavodoxin  (intracellular)

173. MNXR49698_i, EC 2.1.1.-
   S-adenosyl-L-homocysteine + a methylated methyl acceptor <=> S-adenosyl-L-methionine + a demethylated methyl acceptor  (intracellular)

174. DIPHTHINE-SYNTHASE-RXN
   2-(3-carboxy-3-aminopropyl)-L-histidine in eEF-2 + S-adenosyl-L-methionine <=> 2-[3-carboxy-3-(methylammonio)propyl]-L-histidine in eEF-2 + S-adenosyl-L-homocysteine  (intracellular)
   Genes: MetaCyc_SMP_025570_1_MONOMER or MetaCyc_SMP_025570_3_MONOMER or MetaCyc_SMP_025570_2_MONOMER

175. 2.1.1.61-RXN (_2.1.1.61-RXN)
   polynucleotide + S-adenosyl-L-methionine <=> S-adenosyl-L-homocysteine + tRNA containing 5-methylaminomethyl-2-thiouridylate  (intracellular)
   Genes: MetaCyc_SMP_178920_MONOMER or MetaCyc_SMP_113390_MONOMER

176. MNXR13760_i, EC 2.1.1.64
   H(+) + S-adenosyl-L-homocysteine + ubiquinol-6 <=> S-adenosyl-L-methionine + 3-demethylubiquinol-6  (intracellular)
   Genes: MetaCyc_SMP_029060_MONOMER

177. MNXR24845_i, EC 2.1.1.33
   S-adenosyl-L-homocysteine + N7-methylguanine46 in tRNA <=> guanine46 in tRNA + S-adenosyl-L-methionine  (intracellular)
   Genes: MetaCyc_SMP_130610_MONOMER

178. MNXR19339_i, EC 2.1.1.100
   S-adenosyl-L-homocysteine + a protein c-terminal s-farnesyl-l-cysteine methyl ester <=> S-adenosyl-L-methionine + a protein c-terminal S-farnesyl-L-cysteine  (intracellular)
   Genes: MetaCyc_SMP_080130_MONOMER

179. RXN0-902
   hypoxanthine + H2O <=> 2 H(+) + 9H-xanthine  (intracellular)

180. 2'-Deoxyribonucleoside diphosphate:oxidized-thioredoxin 2'-oxidoreductase (MNXR7457_i), EC 1.17.4.1
   thioredoxin + ribonucleoside diphosphate <=> thioredoxin disulfide + H2O + 2'-deoxyribonucleoside diphosphate  (intracellular)
   Genes: MetaCyc_SMP_009030_MONOMER or MetaCyc_SMP_055890_MONOMER

181. MNXR5040_i, EC 1.11.1.16
   thioredoxin + hydrogen peroxide <=> thioredoxin disulfide + 2 H2O  (intracellular)
   Genes: MetaCyc_SMP_004470_1_MONOMER or MetaCyc_SMP_004470_3_MONOMER or MetaCyc_SMP_004470_2_MONOMER or MetaCyc_SMP_059480_MONOMER or MetaCyc_SMP_158110_1_MONOMER or MetaCyc_SMP_158110_2_MONOMER

182. MNXR64198_i
   thioredoxin <=> thioredoxin disulfide + 2 e(-)  (intracellular)

183. MNXR62006_i, EC 5.4.99.7
   (S)-2,3-epoxysqualene <=> lanosterol  (intracellular)

184. MNXR24146_i
   DNA with G-A mismatch <=> DNA with removed adenine mismatch leaving an AP site  (intracellular)
   Genes: MetaCyc_SMP_122590_MONOMER

185. MNXR22554_i, EC 3.5.3.1
   H(+) + urea + L-canaline <=> L-canavanine + H2O  (intracellular)
   Genes: MetaCyc_SMP_059980_MONOMER

186. MNXR56429_i, EC 3.1.3.3
   H(+) + serine zwitterion + phosphate <=> H(+) + O-phosphonatooxyserine(2-) + H2O  (intracellular)
   Genes: MetaCyc_SMP_063340_MONOMER

187. ATP diphosphohydrolase (phosphate-forming) (MNXR889_i), EC 3.6.1.5
   2 H2O + ATP <=> 2 H(+) + AMP + 2 phosphate  (intracellular)
   Genes: MetaCyc_SMP_144980_2_MONOMER or MetaCyc_SMP_042020_MONOMER or MetaCyc_SMP_081450_MONOMER

188. beta-Lactamhydrolase (MNXR37040_i), EC 3.5.2.6
   beta-lactam + H2O <=> a substituted β-amino acid  (intracellular)
   Genes: MetaCyc_SMP_037900_MONOMER

189. MNXR61892_i, EC 3.2.1.108, 3.2.1.23
   H2O + alpha-lactose <=> beta-D-glucose + beta-D-galactose  (intracellular)
   Genes: MetaCyc_SMP_011990_MONOMER

190. MNXR20401_i, EC 3.1.3.58, 3.1.3.9
   H2O + beta-D-glucose 6-phosphate(2-) <=> beta-D-glucose + phosphate  (intracellular)
   Genes: MetaCyc_SMP_129450_MONOMER

191. 3-Ketolactose galactohydrolase (MNXR59713_i), EC 3.2.1.23
   H2O + 3'-ketolactose <=> beta-D-glucose + 3-keto-beta-D-galactose  (intracellular)
   Genes: MetaCyc_SMP_011990_MONOMER

192. MNXR61701_i, EC 3.2.1.23
   H2O + a beta-D-galactoside <=> beta-D-galactose + a non galactosylated galactose acceptor  (intracellular)
   Genes: MetaCyc_SMP_011990_MONOMER

193. MNXR61541_i, EC 2.4.1.155
   H(+) + 6-(2,6-bis[N-acetyl-β-D-glucosaminyl]-α-D-mannosyl)-β-D-mannosyl-[glycoprotein] + UDP <=> 6-(2-[N-acetyl-β-D-glucosaminyl]-α-D-mannosyl)-β-D-mannosyl-[glycoprotein] + UDP-N-acetyl-alpha-D-glucosamine(2-)  (intracellular)
   Genes: MetaCyc_SMP_040510_MONOMER or MetaCyc_SMP_144260_MONOMER

194. MNXR56854_i, EC 2.4.1.101
   H(+) + UDP + N-acetyl-β-D-glucosaminyl-1,2-α-D-mannosyl-1,3-(R1)-β-D-mannosyl-R2 <=> UDP-N-acetyl-alpha-D-glucosamine(2-) + α-D-mannosyl-1,3-(R1)-β-D-mannosyl-R2  (intracellular)
   Genes: MetaCyc_SMP_026930_MONOMER

195. MNXR61529_i, EC 2.4.1.141
   H(+) + an (N-acetylglucosaminyl)2-diphosphodolichol + UDP <=> an N-acetylglucosaminyl-diphosphodolichol + UDP-N-acetyl-alpha-D-glucosamine(2-)  (intracellular)

196. MNXR19592_i, EC 2.7.8.15
   an N-acetylglucosaminyl-diphosphodolichol + UMP(2-) <=> a dolichyl phosphate + UDP-N-acetyl-alpha-D-glucosamine(2-)  (intracellular)
   Genes: MetaCyc_SMP_051360_2_MONOMER

197. MNXR37666_i, EC 2.4.1.256
   H(+) + a dolichyl phosphate + dolichyl diphosphooligosaccharide <=> a (glucosyl)2(mannosyl)9-(N-acetylglucosaminyl)2-diphosphodolichol + a dolichyl β-D-glucosyl phosphate  (intracellular)

198. MNXR22703_i, EC 2.4.1.265
   H(+) + a (glucosyl)2(mannosyl)9-(N-acetylglucosaminyl)2-diphosphodolichol + a dolichyl phosphate <=> a glucosyl-(mannosyl)9-(N-acetylglucosaminyl)2-diphosphodolichol + a dolichyl β-D-glucosyl phosphate  (intracellular)

199. MNXR22702_i, EC 2.4.1.267
   H(+) + a glucosyl-(mannosyl)9-(N-acetylglucosaminyl)2-diphosphodolichol + a dolichyl phosphate <=> a (mannosyl)9-(N-acetylglucosaminyl)2-diphosphodolichol + a dolichyl β-D-glucosyl phosphate  (intracellular)
   Genes: MetaCyc_SMP_096910_MONOMER